Ras signaling pathway - Hylobates moloch (silvery gibbon)
KEGG pathway hmh04014
Organism: Hylobates moloch (silvery gibbon) (Eukaryotes > Animals > Mammals > Primates)
Genes are placed on KEGG's reference pathway by orthology. The organism may not use every step.
Class: Environmental Information Processing > Signal transduction

Interactions and regulation (reference wiring, genes placed by orthology)
  Key: -> activation, -| inhibition, => induced expression, =| repressed expression, --- binding, -+- dissociation, ..> indirect effect, -/- lost interaction, ... state change.
  GDP --- HRAS group (HRAS, KRAS, NRAS, MRAS, RRAS, RRAS2)
  NF1 -> HRAS group
  HRAS group -> RASSF1; RASSF5; TIAM1; PIK3CB group (PIK3CB, PIK3CA, PIK3CD, PIK3R1, PIK3R3, PIK3R2); AFDN; RAF1; RALGDS/116459240 [RALGDS]; RGL1; RGL2; PLCE1; RIN1; RALBP1/116480113 [RALBP1]
  HRAS group -| BRAP; RAPGEF5
  RASSF5 -> STK4
  RASSF1 -> STK4; TIAM1
  RASSF1 --- RASSF5
  STK4 --- STK4
  TIAM1 -> RAC1 group (RAC1, RAC2, RAC3, 116480287 [RAC1])
  RAC1 group -> PAK1 group (PAK1, PAK2, PAK3, PAK4, PAK5, PAK6); RHOA/116469279 [RHOA]
  PIK3CB group -> RAC1 group
  PIK3CB group -> Phosphatidylinositol-3,4,5-trisphosphate
  Phosphatidylinositol-3,4,5-trisphosphate -> TIAM1; AKT3/AKT2/AKT1
  AKT3/AKT2/AKT1 -> IKBKG/CHUK/IKBKB
  AKT3/AKT2/AKT1 -| BAD; RALGAPA1/RALGAPA2/RALGAPB (phosphorylation)
  AKT3/AKT2/AKT1 -| FOXO4
  BAD -| BCL2L1
  IKBKG/CHUK/IKBKB -> NFKB1/RELA
  RALGAPA1/RALGAPA2/RALGAPB -| RALA/RALB
  RALA/RALB -> MAPK8/MAPK10/MAPK9; EXOC2; PLD2; RALBP1/116480113 [RALBP1]
  EXOC2 -> TBK1
  TBK1 -> REL
  RALBP1/116480113 [RALBP1] -> CDC42; RAC1 group
  CDC42 -> MAPK8/MAPK10/MAPK9
  FOXO4 -> FASLG
  RGL2 -> RALA/RALB
  RGL1 -> RALA/RALB
  RALGDS/116459240 [RALGDS] -> RALA/RALB
  RAF1 -> MAP2K1/MAP2K2/116814342 [MAP2K2] (phosphorylation)
  MAP2K1/MAP2K2/116814342 [MAP2K2] -> MAPK1/MAPK3 (phosphorylation)
  MAPK1/MAPK3 -> PLA1A group (PLA1A, PLA2G3, PLA2G12A, PLA2G1B, PLA2G2F, PLA2G2A, PLA2G5, PLA2G2E, PLA2G2D, PLA2G2C, PLA2G4A, PLA2G4C, PLA2G4E, PLA2G4B, PLA2G4D, PLA2G4F, PLA2G6, PLAAT2, PLAAT3, 116459267 [PLA2G], 116463683 [PLA2G], 116463687 [PLA2G]); ELK1; ETS1/ETS2
  RAPGEF5 -> RAP1A/RAP1B
  BRAP -| KSR1/KSR2
  PLCE1 -> Diacylglycerol; D-myo-Inositol 1,4,5-trisphosphate
  Diacylglycerol -> PRKCA/PRKCB/PRKCG
  RALBP1/116480113 [RALBP1] -> ARF6
  ARF6 -> RAC1/116480287 [RAC1]
  RIN1 -> ABL1/ABL2; RAB5A/RAB5B/RAB5C
  RASA1 group (RASA1, RASA2, RASA3, RASA4B, SYNGAP1, RASAL1, RASAL2, RASAL3) -> HRAS group
  EGF group (EGF, TGFA, FGF1, FGF2, FGF10, FGF17, FGF5, FGF9, FGF4, FGF3, FGF18, FGF20, FGF6, FGF7, FGF22, FGF8, FGF16, FGF19, FGF21, FGF23, NGF, BDNF, NTF3, NTF4, IGF1, IGF2, PDGFA, PDGFB, PDGFD, CSF1, KITLG, FLT3LG, VEGFA, VEGFB, PGF, VEGFC, VEGFD, ANGPT1, ANGPT2, ANGPT4, EFNA1, EFNA3, EFNA4, EFNA5, EFNA2, 116463464 [PDGFC_D], 116463488 [PDGFC_D]) -> EGFR group (EGFR, FGFR1, FGFR2, FGFR3, FGFR4, NGFR, NTRK1, NTRK2, INSR, IGF1R, PDGFRA, PDGFRB, CSF1R, KIT, FLT3, FLT1, FLT4, KDR, MET, TEK, EPHA2)
  EGFR group -> SHC1 group (SHC1, SHC3, SHC4, 116464630 [SHC2])
  SHC1 group --- GRB2
  GRB2 --- GAB1/GAB2; PTPN11/116466981 [PTPN11]/116813270 [PTPN11]
  GRB2 -> SOS1/SOS2
  SOS1/SOS2 -> HRAS group
  HTR7 -> GNB1 group (GNB1, GNB3, GNB5, GNG2, GNG3, GNG4, GNG5, GNG5B, GNG7, GNG8, GNG10, GNG11, GNG12, GNG13, GNGT1, GNGT2, 116463853 [GNB2], 116463857 [GNB2], 116457866 [GNG5], 116476763 [GNG5], 116477213 [GNG5])
  HTR7 -> 3',5'-Cyclic AMP; Calcium cation (indirect effect)
  3',5'-Cyclic AMP -> PRKACG/PRKACB/PRKACA
  PRKACG/PRKACB/PRKACA -> RASGRF1/RASGRF2 (phosphorylation)
  RASGRF1/RASGRF2 -> HRAS group
  GNB1 group -> RASGRF1/RASGRF2
  Calcium cation -> CALML5 group (CALML5, CALML3, CALM3, CALML4, CALM2, CALM1, CALML6, 116466871 [CALM], 116467516 [CALM])
  CALML5 group -> RASGRF1/RASGRF2
  116483612 [ZAP70] -> LAT
  LAT -> PLCG1/PLCG2
  PLCG1/PLCG2 -> Diacylglycerol
  Diacylglycerol -> RASGRP1 group (RASGRP1, RASGRP2, RASGRP3, RASGRP4) (indirect effect)
  RASGRP1 group -> HRAS group
  GTP --- HRAS group
  SHOC2 --- HRAS group; RAF1
  SOS1/SOS2 -> HRAS/KRAS/NRAS; MRAS
  MRAS -> RASSF5; PIK3CB group; AFDN; RAPGEF5
  HRAS/KRAS/NRAS -> RASSF5; TIAM1; PIK3CB group; AFDN; RAF1; BRAP; RALGDS/116459240 [RALGDS]; PLCE1; RIN1
  RASGRP1 group -> HRAS/KRAS/NRAS
  RASGRF1 -> HRAS/KRAS/NRAS; MRAS; RRAS
  RRAS -> RASSF5; PIK3CB group; RAF1; RALGDS/116459240 [RALGDS]; PLCE1; RALBP1/116480113 [RALBP1]

Genes
  PIK3CB (116462105): phosphatidylinositol 4,5-bisphosphate 3-kinase catalytic subunit beta isoform isoform X1 [K00922; EC 2.7.1.153]
  PIK3CA (116481263): phosphatidylinositol 4,5-bisphosphate 3-kinase catalytic subunit alpha isoform isoform X1 [K00922; EC 2.7.1.153]
  PIK3CD (116812889): phosphatidylinositol 4,5-bisphosphate 3-kinase catalytic subunit delta isoform isoform X1 [K00922; EC 2.7.1.153]
  PLA2G3 (116459014): group 3 secretory phospholipase A2 [K01047; EC 3.1.1.4]
  116459267: LOW QUALITY PROTEIN: uncharacterized protein LOC116459267 [K01047; EC 3.1.1.4]
  PLA2G12A (116462689): group XIIA secretory phospholipase A2 [K01047; EC 3.1.1.4]
  116463683: group XIIB secretory phospholipase A2-like protein isoform X1 [K01047; EC 3.1.1.4]
  116463687: group XIIB secretory phospholipase A2-like protein isoform X1 [K01047; EC 3.1.1.4]
  PLA2G1B (116479390): phospholipase A2 [K01047; EC 3.1.1.4]
  PLA2G2F (116812648): group IIF secretory phospholipase A2 [K01047; EC 3.1.1.4]
  PLA2G2A (116813022): phospholipase A2, membrane associated [K01047; EC 3.1.1.4]
  PLA2G5 (116813023): phospholipase A2 group V isoform X2 [K01047; EC 3.1.1.4]
  PLA2G2E (116813919): group IIE secretory phospholipase A2 [K01047; EC 3.1.1.4]
  PLA2G2D (116813921): group IID secretory phospholipase A2 isoform X1 [K01047; EC 3.1.1.4]
  PLA2G2C (116813922): LOW QUALITY PROTEIN: putative inactive group IIC secretory phospholipase A2 [K01047; EC 3.1.1.4]
  PLD2 (116459068): phospholipase D2 [K01115; EC 3.1.4.4]
  PLCG1 (116461010): 1-phosphatidylinositol 4,5-bisphosphate phosphodiesterase gamma-1 isoform X1 [K01116; EC 3.1.4.11]
  BAD (116468949): bcl2-associated agonist of cell death [K02158]
  116466871: calmodulin-1-like [K02183]
  116467516: uncharacterized protein LOC116467516 [K02183]
  CALML5 (116474613): calmodulin-like protein 5 [K02183]
  CALML3 (116474621): calmodulin-like protein 3 [K02183]
  CALM3 (116478308): calmodulin-3 [K02183]
  CALML4 (116482339): calmodulin-like protein 4 isoform X1 [K02183]
  CALM2 (116483146): calmodulin-2 isoform X1 [K02183]
  CALM1 (116485193): calmodulin-1 isoform X2 [K02183]
  CALML6 (116813883): calmodulin-like protein 6 [K02183]
  NFKB1 (116483343): nuclear factor NF-kappa-B p105 subunit isoform X1 [K02580]
  NGF (116468350): beta-nerve growth factor [K02582]
  NGFR (116474666): tumor necrosis factor receptor superfamily member 16 [K02583]
  PIK3R1 (116462749): phosphatidylinositol 3-kinase regulatory subunit alpha isoform X1 [K02649]
  PIK3R3 (116473104): phosphatidylinositol 3-kinase regulatory subunit gamma isoform X2 [K02649]
  PIK3R2 (116478691): phosphatidylinositol 3-kinase regulatory subunit beta [K02649]
  PRKCA (116483969): protein kinase C alpha type [K02677; EC 2.7.11.13]
  ETS1 (116477156): protein C-ets-1 isoform X1 [K02678]
  HRAS (116466571): GTPase HRas isoform X3 [K02833]
  SOS1 (116484062): son of sevenless homolog 1 isoform X1 [K03099]
  SOS2 (116484470): son of sevenless homolog 2 isoform X1 [K03099]
  NTRK1 (116467918): high affinity nerve growth factor receptor [K03176; EC 2.7.10.1]
  HTR7 (116478714): 5-hydroxytryptamine receptor 7 isoform X2 [K04163]
  PRKACG (116458418): LOW QUALITY PROTEIN: cAMP-dependent protein kinase catalytic subunit gamma [K04345; EC 2.7.11.11]
  PRKACB (116469844): cAMP-dependent protein kinase catalytic subunit beta isoform X1 [K04345; EC 2.7.11.11]
  PRKACA (116478588): cAMP-dependent protein kinase catalytic subunit alpha isoform X1 [K04345; EC 2.7.11.11]
  GNG12 (116469917): guanine nucleotide-binding protein G(I)/G(S)/G(O) subunit gamma-12 [K04347]
  RASGRF1 (116481469): ras-specific guanine nucleotide-releasing factor 1 isoform X1 [K04349]
  RASGRP1 (116481506): RAS guanyl-releasing protein 1 [K04350]
  RASA1 (116471023): ras GTPase-activating protein 1 isoform X1 [K04352]
  RAP1A (116469612): ras-related protein Rap-1A [K04353]
  BDNF (116476405): brain-derived neurotrophic factor isoform X1 [K04355]
  NTF3 (116472566): neurotrophin-3 isoform X1 [K04356]
  EGF (116479721): pro-epidermal growth factor isoform X1 [K04357]
  FGF10 (116456678): fibroblast growth factor 10 [K04358]
  FGF17 (116461936): fibroblast growth factor 17 isoform X1 [K04358]
  FGF5 (116466374): fibroblast growth factor 5 isoform X1 [K04358]
  FGF9 (116467157): fibroblast growth factor 9 [K04358]
  FGF4 (116468258): fibroblast growth factor 4 [K04358]
  FGF3 (116468259): fibroblast growth factor 3 [K04358]
  FGF18 (116471846): fibroblast growth factor 18 isoform X1 [K04358]
  FGF20 (116472375): fibroblast growth factor 20 [K04358]
  FGF6 (116472553): fibroblast growth factor 6 [K04358]
  FGF7 (116482647): fibroblast growth factor 7 [K04358]
  FGF22 (116483940): fibroblast growth factor 22 isoform X2 [K04358]
  FGF8 (116484687): fibroblast growth factor 8 isoform X1 [K04358]
  FGF16 (116811338): fibroblast growth factor 16 [K04358]
  PDGFA (116462932): platelet-derived growth factor subunit A isoform X1 [K04359]
  NTRK2 (116475199): BDNF/NT-3 growth factors receptor isoform X2 [K04360; EC 2.7.10.1]
  EGFR (116812436): epidermal growth factor receptor [K04361; EC 2.7.10.1]
  FGFR1 (116462129): fibroblast growth factor receptor 1 isoform X1 [K04362; EC 2.7.10.1]
  PDGFRA (116467343): platelet-derived growth factor receptor alpha [K04363; EC 2.7.10.1]
  GRB2 (116484153): growth factor receptor-bound protein 2 [K04364]
  RAF1 (116466754): RAF proto-oncogene serine/threonine-protein kinase isoform X1 [K04366; EC 2.7.11.1]
  MAP2K1 (116482295): dual specificity mitogen-activated protein kinase kinase 1 [K04368; EC 2.7.12.2]
  MAP2K2 (116483548): dual specificity mitogen-activated protein kinase kinase 2 [K04369; EC 2.7.12.2]
  116814342: dual specificity mitogen-activated protein kinase kinase 2-like [K04369; EC 2.7.12.2]
  MAPK1 (116459126): mitogen-activated protein kinase 1 [K04371; EC 2.7.11.24]
  MAPK3 (116470222): mitogen-activated protein kinase 3 [K04371; EC 2.7.11.24]
  ELK1 (116465188): ETS domain-containing protein Elk-1 [K04375]
  FASLG (116472296): tumor necrosis factor ligand superfamily member 6 isoform X1 [K04389]
  116480287: ras-related C3 botulinum toxin substrate 1-like [K04392]
  RAC1 (116810870): ras-related C3 botulinum toxin substrate 1 [K04392]
  CDC42 (116813051): cell division control protein 42 homolog isoform X2 [K04393]
  PAK1 (116476722): serine/threonine-protein kinase PAK 1 isoform X1 [K04409; EC 2.7.11.1]
  PAK2 (116479999): serine/threonine-protein kinase PAK 2 [K04410; EC 2.7.11.1]
  STK4 (116460867): serine/threonine-protein kinase 4 [K04411]
  MAPK8 (116460769): mitogen-activated protein kinase 8 isoform X1 [K04440; EC 2.7.11.24]
  MAPK10 (116463128): mitogen-activated protein kinase 10 isoform X1 [K04440; EC 2.7.11.24]
  MAPK9 (116471970): mitogen-activated protein kinase 9 isoform X1 [K04440; EC 2.7.11.24]
  AKT3 (116457903): RAC-gamma serine/threonine-protein kinase isoform X1 [K04456; EC 2.7.11.1]
  AKT2 (116480683): RAC-beta serine/threonine-protein kinase [K04456; EC 2.7.11.1]
  AKT1 (116485139): RAC-alpha serine/threonine-protein kinase isoform X1 [K04456; EC 2.7.11.1]
  CHUK (116485121): inhibitor of nuclear factor kappa-B kinase subunit alpha isoform X1 [K04467; EC 2.7.11.10]
  116469279: transforming protein RhoA-like [K04513]
  RHOA (116473478): transforming protein RhoA [K04513]
  INSR (116479486): insulin receptor [K04527; EC 2.7.10.1]
  GNB1 (116812793): guanine nucleotide-binding protein G(I)/G(S)/G(T) subunit beta-1 [K04536]
  116463853: guanine nucleotide-binding protein G(I)/G(S)/G(T) subunit beta-2 isoform X1 [K04537]
  116463857: guanine nucleotide-binding protein G(I)/G(S)/G(T) subunit beta-2 isoform X1 [K04537]
  GNB5 (116481481): guanine nucleotide-binding protein subunit beta-5 [K04539]
  GNG3 (116468899): guanine nucleotide-binding protein G(I)/G(S)/G(O) subunit gamma-3 [K04540]
  GNG4 (116457634): guanine nucleotide-binding protein G(I)/G(S)/G(O) subunit gamma-4 [K04541]
  116457866: guanine nucleotide-binding protein G(I)/G(S)/G(O) subunit gamma-5-like [K04542]
  GNG5 (116469841): guanine nucleotide-binding protein G(I)/G(S)/G(O) subunit gamma-5 [K04542]
  116476763: guanine nucleotide-binding protein G(I)/G(S)/G(O) subunit gamma-5 [K04542]
  116477213: guanine nucleotide-binding protein G(I)/G(S)/G(O) subunit gamma-5-like [K04542]
  GNG5B (116811956): guanine nucleotide-binding protein G(I)/G(S)/G(O) subunit gamma-5B [K04542]
  GNG7 (116483152): guanine nucleotide-binding protein G(I)/G(S)/G(O) subunit gamma-7 [K04543]
  GNG8 (116478306): guanine nucleotide-binding protein G(I)/G(S)/G(O) subunit gamma-8 isoform X1 [K04544]
  GNG10 (116475542): guanine nucleotide-binding protein G(I)/G(S)/G(O) subunit gamma-10 [K04545]
  GNG11 (116814102): guanine nucleotide-binding protein G(I)/G(S)/G(O) subunit gamma-11 [K04546]
  GNG13 (116462301): guanine nucleotide-binding protein G(I)/G(S)/G(O) subunit gamma-13 [K04547]
  GNGT1 (116814103): guanine nucleotide-binding protein G(T) subunit gamma-T1 [K04548]
  GNGT2 (116474673): guanine nucleotide-binding protein G(I)/G(S)/G(O) subunit gamma-T2 [K04549]
  BCL2L1 (116461353): bcl-2-like protein 1 isoform X1 [K04570]
  RELA (116469011): transcription factor p65 isoform X1 [K04735]
  IGF1R (116482110): insulin-like growth factor 1 receptor isoform X4 [K05087; EC 2.7.10.1]
  PDGFRB (116471711): platelet-derived growth factor receptor beta [K05089; EC 2.7.10.1]
  CSF1R (116471709): macrophage colony-stimulating factor 1 receptor [K05090; EC 2.7.10.1]
  KIT (116467540): mast/stem cell growth factor receptor Kit isoform X1 [K05091; EC 2.7.10.1]
  FLT3 (116467123): receptor-type tyrosine-protein kinase FLT3 isoform X1 [K05092; EC 2.7.10.1]
  FGFR2 (116482607): fibroblast growth factor receptor 2 isoform X1 [K05093; EC 2.7.10.1]
  FGFR3 (116456707): fibroblast growth factor receptor 3 isoform X5 [K05094; EC 2.7.10.1]
  FGFR4 (116471901): fibroblast growth factor receptor 4 [K05095; EC 2.7.10.1]
  FLT1 (116467120): vascular endothelial growth factor receptor 1 isoform X1 [K05096; EC 2.7.10.1]
  FLT4 (116471959): vascular endothelial growth factor receptor 3 isoform X1 [K05097; EC 2.7.10.1]
  KDR (116467558): vascular endothelial growth factor receptor 2 [K05098; EC 2.7.10.1]
  MET (116814273): hepatocyte growth factor receptor [K05099; EC 2.7.10.1]
  EPHA2 (116812973): ephrin type-A receptor 2 isoform X2 [K05103; EC 2.7.10.1]
  TEK (116458259): angiopoietin-1 receptor isoform X1 [K05121; EC 2.7.10.1]
  GRIN1 (116475911): glutamate receptor ionotropic, NMDA 1 isoform X2 [K05208]
  GRIN2A (116462359): glutamate receptor ionotropic, NMDA 2A isoform X1 [K05209]
  GRIN2B (116472713): glutamate receptor ionotropic, NMDA 2B [K05210]
  TBK1 (116480802): serine/threonine-protein kinase TBK1 isoform X2 [K05410; EC 2.7.11.10]
  VEGFA (116459737): vascular endothelial growth factor A, long form isoform X1 [K05448]
  VEGFC (116466046): vascular endothelial growth factor C isoform X1 [K05449]
  VEGFD (116811530): vascular endothelial growth factor D [K05449]
  116463464: platelet derived growth factor C/D [K05450]
  116463488: platelet derived growth factor C/D [K05450]
  PDGFD (116476871): platelet-derived growth factor D isoform X1 [K05450]
  CSF1 (116469641): macrophage colony-stimulating factor 1 [K05453]
  FLT3LG (116478208): fms-related tyrosine kinase 3 ligand isoform X1 [K05454]
  IGF1 (116478036): insulin-like growth factor I isoform X1 [K05459]
  KITLG (116479070): kit ligand isoform X1 [K05461]
  EFNA1 (116469334): ephrin-A1 [K05462]
  EFNA3 (116469337): ephrin-A3 isoform X1 [K05462]
  EFNA4 (116469338): ephrin-A4 isoform X1 [K05462]
  EFNA5 (116470959): ephrin-A5 isoform X1 [K05462]
  EFNA2 (116483932): ephrin-A2 [K05462]
  ANGPT1 (116813515): angiopoietin-1 isoform X1 [K05465]
  ANGPT2 (116473842): angiopoietin-2 isoform X1 [K05466]
  ANGPT4 (116461063): angiopoietin-4 [K05467]
  AFDN (116473818): afadin isoform X3 [K05702]
  TIAM1 (116481786): rho guanine nucleotide exchange factor TIAM1 isoform X1 [K05731]
  PAK3 (116811959): serine/threonine-protein kinase PAK 3 isoform X1 [K05733; EC 2.7.11.1]
  PAK4 (116480719): serine/threonine-protein kinase PAK 4 isoform X1 [K05734; EC 2.7.11.1]
  PAK6 (116481689): serine/threonine-protein kinase PAK 6 isoform X1 [K05735; EC 2.7.11.1]
  PAK5 (116461211): serine/threonine-protein kinase PAK 5 isoform X1 [K05736; EC 2.7.11.1]
  PLCG2 (116470775): 1-phosphatidylinositol 4,5-bisphosphate phosphodiesterase gamma-2 isoform X1 [K05859; EC 3.1.4.11]
  PLCE1 (116457306): 1-phosphatidylinositol 4,5-bisphosphate phosphodiesterase epsilon-1 isoform X2 [K05860; EC 3.1.4.11]
  SHC1 (116469345): SHC-transforming protein 1 isoform X1 [K06279]
  ABL1 (116475772): tyrosine-protein kinase ABL1 isoform X1 [K06619; EC 2.7.10.2]
  IKBKB (116461632): inhibitor of nuclear factor kappa-B kinase subunit beta isoform X1 [K07209; EC 2.7.11.10]
  IKBKG (116464818): NF-kappa-B essential modulator isoform X2 [K07210]
  116466981: LOW QUALITY PROTEIN: tyrosine-protein phosphatase non-receptor type 11-like [K07293; EC 3.1.3.48]
  PTPN11 (116477894): tyrosine-protein phosphatase non-receptor type 11 [K07293; EC 3.1.3.48]
  116813270: LOW QUALITY PROTEIN: tyrosine-protein phosphatase non-receptor type 11-like [K07293; EC 3.1.3.48]
  116483612: tyrosine-protein kinase ZAP-70 [K07360; EC 2.7.10.2]
  LAT (116470245): linker for activation of T-cells family member 1 isoform X1 [K07362]
  GNB3 (116472600): guanine nucleotide-binding protein G(I)/G(S)/G(T) subunit beta-3 [K07825]
  GNG2 (116484566): guanine nucleotide-binding protein G(I)/G(S)/G(O) subunit gamma-2 isoform X3 [K07826]
  KRAS (116472788): GTPase KRas isoform X1 [K07827]
  NRAS (116469568): GTPase NRas [K07828]
  RRAS (116478211): ras-related protein R-Ras [K07829]
  RRAS2 (116476491): ras-related protein R-Ras2 isoform X1 [K07830]
  MRAS (116461696): ras-related protein M-Ras isoform X1 [K07831]
  RALA (116479044): ras-related protein Ral-A [K07834]
  RALB (116462901): ras-related protein Ral-B [K07835]
  RAP1B (116478979): ras-related protein Rap-1b [K07836]
  RAC2 (116458566): ras-related C3 botulinum toxin substrate 2 [K07860]
  RAC3 (116483790): ras-related C3 botulinum toxin substrate 3 [K07861]
  RAB5A (116473751): ras-related protein Rab-5A [K07887]
  RAB5B (116480935): ras-related protein Rab-5B [K07888]
  RAB5C (116474856): ras-related protein Rab-5C [K07889]
  ARF6 (116484825): ADP-ribosylation factor 6 [K07941]
  RASSF5 (116457270): ras association domain-containing protein 5 isoform X1 [K08015]
  RAPGEF5 (116813204): Rap guanine nucleotide exchange factor 5 [K08019]
  NF1 (116474531): neurofibromin isoform X3 [K08052]
  RASA2 (116461649): ras GTPase-activating protein 2 isoform X1 [K08053]
  GAB2 (116476741): GRB2-associated-binding protein 2 [K08091]
  116459240: ral guanine nucleotide dissociation stimulator [K08732]
  RALGDS (116475810): ral guanine nucleotide dissociation stimulator isoform X1 [K08732]
  RALBP1 (116468744): ralA-binding protein 1 [K08773]
  116480113: LOW QUALITY PROTEIN: ralA-binding protein 1-like [K08773]
  TGFA (116483502): protransforming growth factor alpha [K08774]
  ABL2 (116473180): tyrosine-protein kinase ABL2 isoform X1 [K08887; EC 2.7.10.2]
  REL (116483999): c-Rel proto-oncogene protein [K09254]
  GAB1 (116464438): GRB2-associated-binding protein 1 isoform X1 [K09593]
  RASSF1 (116473443): ras association domain-containing protein 1 isoform X1 [K09850]
  BRAP (116477915): BRCA1-associated protein isoform X1 [K10632; EC 2.3.2.27]
  RASGRF2 (116471046): ras-specific guanine nucleotide-releasing factor 2 isoform X1 [K12326]
  FOXO4 (116811772): forkhead box protein O4 [K12358]
  RASGRP2 (116468962): RAS guanyl-releasing protein 2 isoform X1 [K12361]
  RASGRP3 (116480555): ras guanyl-releasing protein 3 isoform X1 [K12362]
  RASGRP4 (116480739): RAS guanyl-releasing protein 4 isoform X1 [K12363]
  RASA3 (116467595): Ras GTPase-activating protein 3 [K12380]
  NTF4 (116478219): neurotrophin-4 [K12457]
  PLA1A (116466904): phospholipase A1 member A [K13618; EC 3.1.1.111]
  IGF2 (116469151): insulin-like growth factor II isoform X1 [K13769]
  KSR1 (116474636): kinase suppressor of Ras 1 [K14958]
  PLA2G4A (116457704): cytosolic phospholipase A2 [K16342; EC 3.1.1.4]
  PLA2G4C (116478269): cytosolic phospholipase A2 gamma isoform X1 [K16342; EC 3.1.1.4]
  PLA2G4E (116481592): cytosolic phospholipase A2 epsilon [K16342; EC 3.1.1.4]
  PLA2G4B (116482123): cytosolic phospholipase A2 beta [K16342; EC 3.1.1.4]
  PLA2G4D (116482184): cytosolic phospholipase A2 delta [K16342; EC 3.1.1.4]
  PLA2G4F (116482519): cytosolic phospholipase A2 zeta [K16342; EC 3.1.1.4]
  PLA2G6 (116459375): 85/88 kDa calcium-independent phospholipase A2 isoform X1 [K16343; EC 3.1.1.4]
  PLAAT2 (116467885): phospholipase A and acyltransferase 2 [K16817; EC 3.1.1.32, 3.1.1.4]
  PLAAT3 (116468919): phospholipase A and acyltransferase 3 [K16817; EC 3.1.1.32, 3.1.1.4]
  VEGFB (116468948): vascular endothelial growth factor B isoform X1 [K16858]
  PGF (116485057): placenta growth factor isoform X1 [K16859]
  PDGFB (116458711): platelet-derived growth factor subunit B [K17386]
  116464630: SHC-transforming protein 2 [K17447]
  SHC3 (116475219): SHC-transforming protein 3 isoform X1 [K17448]
  SHC4 (116481523): SHC-transforming protein 4 [K17449]
  RASA4B (116811041): Ras GTPase-activating protein 4 [K17630]
  SYNGAP1 (116460359): Ras/Rap GTPase-activating protein SynGAP [K17631]
  RASAL1 (116477886): RAS protein activator-like 1 [K17632]
  RASAL2 (116473190): RAS protein activator-like 2 [K17633]
  RASAL3 (116478621): RAS protein activator-like 3 [K17634]
  RGL1 (116457291): ral guanine nucleotide dissociation stimulator-like 1 [K17635]
  RGL2 (116459834): ral guanine nucleotide dissociation stimulator-like 2 [K17636]
  EXOC2 (116460382): exocyst complex component 2 [K17637]
  RIN1 (116469042): ras and Rab interactor 1 isoform X1 [K17638]
  FGF1 (116471654): LOW QUALITY PROTEIN: fibroblast growth factor 1 [K18496]
  FGF2 (116463600): fibroblast growth factor 2 [K18497]
  KSR2 (116477855): kinase suppressor of Ras 2 isoform X1 [K18529; EC 2.7.11.1]
  SHOC2 (116483699): leucine-rich repeat protein SHOC2 [K19613]
  PRKCB (116471147): protein kinase C beta type isoform X1 [K19662; EC 2.7.11.13]
  PRKCG (116479165): protein kinase C gamma type [K19663; EC 2.7.11.13]
  ETS2 (116481761): C-ets-2 [K21932]
  FGF23 (116472213): fibroblast growth factor 23 [K22428]
  FGF21 (116479726): fibroblast growth factor 21 [K22429]
  FGF19 (116468256): fibroblast growth factor 19 [K22603]
  RALGAPA1 (116456107): ral GTPase-activating protein subunit alpha-1 isoform X3 [K25768]
  RALGAPA2 (116461048): ral GTPase-activating protein subunit alpha-2 isoform X2 [K25768]
  RALGAPB (116460780): ral GTPase-activating protein subunit beta isoform X3 [K25769]
